A KEGG organism pathway
Organism: Corynebacterium pelargi (Prokaryotes > Bacteria > Actinomycetota > Corynebacterium)
Derived from the reference map by orthology, which does not show that the pathway is active here.

## Reaction sequence 1
(1) 5-Phospho-alpha-D-ribose 1-diphosphate + L-Glutamine => 5-Phosphoribosylamine. 5-Phosphoribosylamine + Diphosphate + L-Glutamate <=> L-Glutamine + 5-Phospho-alpha-D-ribose 1-diphosphate + H2O (R01072, EC 2.4.2.14). Catalysed by amidophosphoribosyltransferase: purF (CPELA_02115).
(2) 5-Phosphoribosylamine => 5'-Phosphoribosylglycinamide. ATP + 5-Phosphoribosylamine + Glycine <=> ADP + Orthophosphate + 5'-Phosphoribosylglycinamide (R04144, EC 6.3.4.13). Catalysed by phosphoribosylamine---glycine ligase: purD (CPELA_01915).
(3) 5'-Phosphoribosylglycinamide => 5'-Phosphoribosyl-N-formylglycinamide. 10-Formyltetrahydrofolate + 5'-Phosphoribosylglycinamide <=> Tetrahydrofolate + 5'-Phosphoribosyl-N-formylglycinamide (R04325, EC 2.1.2.2). Catalysed by phosphoribosylglycinamide formyltransferase 1: purN (CPELA_07640). Alternatively: Formate + ATP + 5'-Phosphoribosylglycinamide <=> ADP + Orthophosphate + 5'-Phosphoribosyl-N-formylglycinamide (R06974, EC 6.3.1.21). Catalysed by phosphoribosylglycinamide formyltransferase 2: purT (CPELA_01440).
(4) 5'-Phosphoribosyl-N-formylglycinamide => 2-(Formamido)-N1-(5'-phosphoribosyl)acetamidine. ATP + 5'-Phosphoribosyl-N-formylglycinamide + L-Glutamine + H2O <=> ADP + Orthophosphate + 2-(Formamido)-N1-(5'-phosphoribosyl)acetamidine + L-Glutamate (R04463, EC 6.3.5.3). Catalysed by phosphoribosylformylglycinamidine synthase subunit PurS: CPELA_02060; phosphoribosylformylglycinamidine synthase subunit PurQ / glutaminase: purQ (CPELA_02065); phosphoribosylformylglycinamidine synthase subunit PurL: purL (CPELA_02070).
(5) 2-(Formamido)-N1-(5'-phosphoribosyl)acetamidine => Aminoimidazole ribotide. ATP + 2-(Formamido)-N1-(5'-phosphoribosyl)acetamidine <=> ADP + Orthophosphate + Aminoimidazole ribotide (R04208, EC 6.3.3.1). Catalysed by phosphoribosylformylglycinamidine cyclo-ligase: purM (CPELA_02120).
(6) Aminoimidazole ribotide => 5-Carboxyamino-1-(5-phospho-D-ribosyl)imidazole. ATP + Aminoimidazole ribotide + HCO3- <=> ADP + Orthophosphate + 5-Carboxyamino-1-(5-phospho-D-ribosyl)imidazole (R07404, EC 6.3.4.18). Catalysed by 5-(carboxyamino)imidazole ribonucleotide synthase: purK (CPELA_08465).
(7) 5-Carboxyamino-1-(5-phospho-D-ribosyl)imidazole <=> 1-(5-Phospho-D-ribosyl)-5-amino-4-imidazolecarboxylate (R07405, EC 5.4.99.18). Catalysed by 5-(carboxyamino)imidazole ribonucleotide mutase: purE (CPELA_08460).
(8) 1-(5-Phospho-D-ribosyl)-5-amino-4-imidazolecarboxylate <=> 1-(5'-Phosphoribosyl)-5-amino-4-(N-succinocarboxamide)-imidazole. ATP + 1-(5-Phospho-D-ribosyl)-5-amino-4-imidazolecarboxylate + L-Aspartate <=> ADP + Orthophosphate + 1-(5'-Phosphoribosyl)-5-amino-4-(N-succinocarboxamide)-imidazole (R04591, EC 6.3.2.6). Catalysed by phosphoribosylaminoimidazole-succinocarboxamide synthase: purC (CPELA_02030).
(9) 1-(5'-Phosphoribosyl)-5-amino-4-(N-succinocarboxamide)-imidazole <=> 1-(5'-Phosphoribosyl)-5-amino-4-imidazolecarboxamide. 1-(5'-Phosphoribosyl)-5-amino-4-(N-succinocarboxamide)-imidazole <=> Fumarate + 1-(5'-Phosphoribosyl)-5-amino-4-imidazolecarboxamide (R04559, EC 4.3.2.2). Catalysed by adenylosuccinate lyase: purB (CPELA_02025).
(10) 1-(5'-Phosphoribosyl)-5-amino-4-imidazolecarboxamide => 1-(5'-Phosphoribosyl)-5-formamido-4-imidazolecarboxamide. 10-Formyltetrahydrofolate + 1-(5'-Phosphoribosyl)-5-amino-4-imidazolecarboxamide <=> Tetrahydrofolate + 1-(5'-Phosphoribosyl)-5-formamido-4-imidazolecarboxamide (R04560, EC 2.1.2.3). Catalysed by phosphoribosylaminoimidazolecarboxamide formyltransferase / IMP cyclohydrolase: purH (CPELA_07635).
(11) 1-(5'-Phosphoribosyl)-5-formamido-4-imidazolecarboxamide <=> IMP. IMP + H2O <=> 1-(5'-Phosphoribosyl)-5-formamido-4-imidazolecarboxamide (R01127, EC 3.5.4.10). Catalysed by phosphoribosylaminoimidazolecarboxamide formyltransferase / IMP cyclohydrolase: purH.

## Reaction sequence 2
(1) IMP => Xanthosine 5'-phosphate. IMP + NAD+ + H2O <=> Xanthosine 5'-phosphate + NADH + H+ (R01130, EC 1.1.1.205). Catalysed by IMP dehydrogenase: CPELA_08880, guaB (CPELA_08885).
(2) Xanthosine 5'-phosphate => GMP. ATP + Xanthosine 5'-phosphate + Ammonia <=> AMP + Diphosphate + GMP (R01230, EC 6.3.5.2). Catalysed by GMP synthase (glutamine-hydrolysing): guaA1 (CPELA_05400), guaA2 (CPELA_08870). Alternatively: ATP + Xanthosine 5'-phosphate + L-Glutamine + H2O <=> AMP + Diphosphate + GMP + L-Glutamate (R01231, EC 6.3.5.2). Catalysed by GMP synthase (glutamine-hydrolysing): guaA1, guaA2.
(3) GMP <=> GDP. ATP + GMP <=> ADP + GDP (R00332, EC 2.7.4.8). Catalysed by guanylate kinase: gmk (CPELA_05160).
(4) GDP <=> GTP. ATP + GDP <=> ADP + GTP (R00330, EC 2.7.4.6). Catalysed by nucleoside-diphosphate kinase: ndk (CPELA_02790).

## Reaction sequence 3
(1) IMP => N6-(1,2-Dicarboxyethyl)-AMP. GTP + IMP + L-Aspartate <=> GDP + Orthophosphate + N6-(1,2-Dicarboxyethyl)-AMP (R01135, EC 6.3.4.4). Catalysed by adenylosuccinate synthase: purA (CPELA_01420).
(2) N6-(1,2-Dicarboxyethyl)-AMP => AMP. N6-(1,2-Dicarboxyethyl)-AMP <=> Fumarate + AMP (R01083, EC 4.3.2.2). Catalysed by adenylosuccinate lyase: purB.
(3) AMP <=> ADP. ATP + AMP <=> 2 ADP (R00127, EC 2.7.4.3). Catalysed by adenylate kinase: adk (CPELA_09090).
(4) ADP <=> ATP. ATP + NDP <=> ADP + Nucleoside triphosphate (R00331, EC 2.7.4.6). Catalysed by nucleoside-diphosphate kinase: ndk.

## Reaction sequence 4
(1) ADP => dADP. dADP + Thioredoxin disulfide + H2O <=> Thioredoxin + ADP (R02017, EC 1.17.4.1). Catalysed by ribonucleoside-diphosphate reductase alpha chain: nrdE2 (CPELA_02440); ribonucleoside-diphosphate reductase beta chain: nrdF2 (CPELA_02450).
(2) dADP <=> dATP. ATP + dADP <=> ADP + dATP (R01137, EC 2.7.4.6). Catalysed by nucleoside-diphosphate kinase: ndk.
(3) New starting compound: GDP => dGDP. dGDP + Thioredoxin disulfide + H2O <=> GDP + Thioredoxin (R02019, EC 1.17.4.1). Catalysed by ribonucleoside-diphosphate reductase alpha chain: nrdE2; ribonucleoside-diphosphate reductase beta chain: nrdF2.
(4) dGDP <=> dGTP. ATP + dGDP <=> ADP + dGTP (R01857, EC 2.7.4.6). Catalysed by nucleoside-diphosphate kinase: ndk.
(5) New starting compound: CDP => dCDP. dCDP + Thioredoxin disulfide + H2O <=> Thioredoxin + CDP (R02024, EC 1.17.4.1). Catalysed by ribonucleoside-diphosphate reductase alpha chain: nrdE2; ribonucleoside-diphosphate reductase beta chain: nrdF2.
(6) dCDP => dCTP. ATP + dCDP <=> ADP + dCTP (R02326, EC 2.7.4.6). Catalysed by nucleoside-diphosphate kinase: ndk.
(7) New starting compound: UDP => dUDP. dUDP + Thioredoxin disulfide + H2O <=> Thioredoxin + UDP (R02018, EC 1.17.4.1). Catalysed by ribonucleoside-diphosphate reductase alpha chain: nrdE2; ribonucleoside-diphosphate reductase beta chain: nrdF2.
(8) dUDP => dUTP. ATP + dUDP <=> ADP + dUTP (R02331, EC 2.7.4.6). Catalysed by nucleoside-diphosphate kinase: ndk.

## Reaction sequence 5 (genes listed for only part of it)
(1) AMP => IMP. Reaction R00181. No gene is listed for this step.
(2) IMP => Inosine. IMP + H2O <=> Inosine + Orthophosphate (R01126, EC 3.1.3.5). Catalysed by 5'-nucleotidase: nagD (CPELA_03250).
(3) From the substrate of step 1: AMP => Adenosine. AMP + H2O <=> Adenosine + Orthophosphate (R00183, EC 3.1.3.5). Catalysed by 5'-nucleotidase: nagD.
(4) Adenosine => Inosine. Adenosine + H2O <=> Inosine + Ammonia (R01560, EC 3.5.4.4). Catalysed by purine-nucleoside/S-methyl-5'-thioadenosine phosphorylase / adenosine deaminase: yfiH (CPELA_03825).
(5) Inosine <=> Hypoxanthine. Inosine + Orthophosphate <=> Hypoxanthine + alpha-D-Ribose 1-phosphate (R01863, EC 2.4.2.1). Catalysed by purine-nucleoside/S-methyl-5'-thioadenosine phosphorylase / adenosine deaminase: yfiH.
(6) Hypoxanthine => Xanthine. Reaction R01768 or R01769. No gene is listed for this step.
(7) Xanthine => Urate. Reaction R02103 or R02107. No gene is listed for this step.

## Reaction sequence 6 (genes listed for only part of it)
(1) GMP => Guanosine. GMP + H2O <=> Guanosine + Orthophosphate (R01227, EC 3.1.3.5). Catalysed by 5'-nucleotidase: nagD.
(2) Guanosine <=> Guanine. Guanosine + Orthophosphate <=> Guanine + alpha-D-Ribose 1-phosphate (R02147, EC 2.4.2.1). Catalysed by purine-nucleoside/S-methyl-5'-thioadenosine phosphorylase / adenosine deaminase: yfiH.
(3) Guanine => Xanthine. Reaction R01676. No gene is listed for this step.
(4) Xanthine => Urate. Reaction R02103 or R02107. No gene is listed for this step.

## Further reactions
  D-Ribose 5-phosphate => 5-Phospho-alpha-D-ribose 1-diphosphate. ATP + D-Ribose 5-phosphate <=> AMP + 5-Phospho-alpha-D-ribose 1-diphosphate (R01049, EC 2.7.6.1). Catalysed by ribose-phosphate pyrophosphokinase: prs (CPELA_07355).
  1-(5'-Phosphoribosyl)-5-amino-4-imidazolecarboxamide <=> 5-Amino-4-imidazolecarboxyamide. 1-(5'-Phosphoribosyl)-5-amino-4-imidazolecarboxamide + Diphosphate <=> 5-Amino-4-imidazolecarboxyamide + 5-Phospho-alpha-D-ribose 1-diphosphate (R04378, EC 2.4.2.7). Catalysed by adenine phosphoribosyltransferase: apt (CPELA_05000).
  Hypoxanthine => IMP. IMP + Diphosphate <=> Hypoxanthine + 5-Phospho-alpha-D-ribose 1-diphosphate (R01132, EC 2.4.2.8). Catalysed by hypoxanthine phosphoribosyltransferase: hpt (CPELA_01595).
  dAMP <=> dADP. ATP + dAMP <=> ADP + dADP (R01547, EC 2.7.4.3). Catalysed by adenylate kinase: adk.
  dAMP <=> Deoxyadenosine. dAMP + H2O <=> Deoxyadenosine + Orthophosphate (R02088, EC 3.1.3.5). Catalysed by 5'-nucleotidase: nagD.
  AMP <=> Adenine. AMP + Diphosphate <=> Adenine + 5-Phospho-alpha-D-ribose 1-diphosphate (R00190, EC 2.4.2.7). Catalysed by adenine phosphoribosyltransferase: apt.
  Inosine => Hypoxanthine. Inosine + H2O <=> Hypoxanthine + D-Ribose (R01770, EC 3.2.2.1, 3.2.2.2). Catalysed by purine nucleosidase: rihA3 (CPELA_09695); inosine/uridine nucleosidase: rihA1 (CPELA_01710).
  Adenosine => Adenine. Adenosine + H2O <=> Adenine + D-Ribose (R01245, EC 3.2.2.1). Catalysed by purine nucleosidase: rihA3.
  Adenosine <=> Adenine. Adenosine + Orthophosphate <=> Adenine + alpha-D-Ribose 1-phosphate (R01561, EC 2.4.2.1). Catalysed by purine-nucleoside/S-methyl-5'-thioadenosine phosphorylase / adenosine deaminase: yfiH.
  Xanthine => Xanthosine 5'-phosphate. Xanthosine 5'-phosphate + Diphosphate <=> Xanthine + 5-Phospho-alpha-D-ribose 1-diphosphate (R02142, EC 2.4.2.8). Catalysed by hypoxanthine phosphoribosyltransferase: hpt.
  Xanthosine 5'-phosphate => Xanthosine. Xanthosine 5'-phosphate + H2O <=> Xanthosine + Orthophosphate (R02719, EC 3.1.3.5). Catalysed by 5'-nucleotidase: nagD.
  Xanthosine => Xanthine. Xanthosine + H2O <=> Xanthine + D-Ribose (R02143, EC 3.2.2.1). Catalysed by purine nucleosidase: rihA3.
  ADP => P1,P4-Bis(5'-adenosyl)tetraphosphate. ADP + ATP <=> Orthophosphate + P1,P4-Bis(5'-adenosyl)tetraphosphate (R00126, EC 2.7.7.53). Catalysed by ATP adenylyltransferase: CPELA_04915.
  ATP => 3',5'-Cyclic AMP. ATP <=> 3',5'-Cyclic AMP + Diphosphate (R00089, EC 4.6.1.1). Catalysed by adenylate cyclase: cyaB (CPELA_10140).
  Guanosine => Guanine. Guanosine + H2O <=> Guanine + D-Ribose (R01677, EC 3.2.2.1). Catalysed by purine nucleosidase: rihA3.
  Guanine => GMP. GMP + Diphosphate <=> Guanine + 5-Phospho-alpha-D-ribose 1-diphosphate (R01229, EC 2.4.2.8). Catalysed by hypoxanthine phosphoribosyltransferase: hpt.
  dGTP => dGMP. dGTP + H2O <=> dGMP + Diphosphate (R01855, EC 3.6.1.-). Catalysed by XTP/dITP diphosphohydrolase: rdgB (CPELA_02515).
  dGMP <=> Deoxyguanosine. dGMP + H2O <=> Deoxyguanosine + Orthophosphate (R01968, EC 3.1.3.5). Catalysed by 5'-nucleotidase: nagD.
  dGMP <=> dGDP. ATP + dGMP <=> ADP + dGDP (R02090, EC 2.7.4.8). Catalysed by guanylate kinase: gmk.
  N6-Succino-2-amino-2'-deoxyadenylate => dZMP. N6-Succino-2-amino-2'-deoxyadenylate <=> dZMP + Fumarate (R12851, EC 4.3.2.2). Catalysed by adenylosuccinate lyase: purB.
  dZMP => dZDP. dZMP + ATP <=> dZDP + ADP (R12852, EC 2.7.4.8). Catalysed by guanylate kinase: gmk.
  dZDP => dZTP. dZDP + ATP <=> dZTP + ADP (R12853, EC 2.7.4.6). Catalysed by nucleoside-diphosphate kinase: ndk.
  dGTP => Deoxyguanosine. dGTP + H2O <=> Deoxyguanosine + Triphosphate (R01856, EC 3.1.5.1). Catalysed by dGTPase: dgt (CPELA_03165).
  GTP => Guanosine 3'-diphosphate 5'-triphosphate. ATP + GTP <=> AMP + Guanosine 3'-diphosphate 5'-triphosphate (R00429, EC 2.7.6.5). Catalysed by GTP diphosphokinase / guanosine-3',5'-bis(diphosphate) 3'-diphosphatase: relA1 (CPELA_05005).
  Guanosine 3'-diphosphate 5'-triphosphate <=> Guanosine 3',5'-bis(diphosphate). Guanosine 3'-diphosphate 5'-triphosphate + H2O <=> Guanosine 3',5'-bis(diphosphate) + Orthophosphate (R03409, EC 3.6.1.11, 3.6.1.40). Catalysed by exopolyphosphatase / guanosine-5'-triphosphate,3'-diphosphate pyrophosphatase: gppA (CPELA_07290), ppx (CPELA_09945).
  Guanosine 3',5'-bis(diphosphate) <=> GDP. Guanosine 3',5'-bis(diphosphate) + H2O <=> GDP + Diphosphate (R00336, EC 3.1.7.2). Catalysed by GTP diphosphokinase / guanosine-3',5'-bis(diphosphate) 3'-diphosphatase: relA1.
  GTP => 3',5'-Cyclic GMP. GTP <=> 3',5'-Cyclic GMP + Diphosphate (R00434, EC 4.6.1.1). Catalysed by adenylate cyclase: cyaB.
  IDP <=> ITP. ATP + IDP <=> ADP + ITP (R00722, EC 2.7.4.6). Catalysed by nucleoside-diphosphate kinase: ndk.
  ITP => IMP. ITP + H2O <=> IMP + Diphosphate (R00720, EC 3.6.1.66). Catalysed by XTP/dITP diphosphohydrolase: rdgB.
  alpha-D-Ribose 1-phosphate <=> D-Ribose 5-phosphate (R01057, EC 5.4.2.2). Catalysed by phosphoglucomutase: pgm (CPELA_02335).
  XTP => Xanthosine 5'-phosphate. XTP + H2O <=> Xanthosine 5'-phosphate + Diphosphate (R02720, EC 3.6.1.66). Catalysed by XTP/dITP diphosphohydrolase: rdgB.
  dIDP <=> dITP. ATP + dIDP <=> ADP + dITP (R03530, EC 2.7.4.6). Catalysed by nucleoside-diphosphate kinase: ndk.
  dITP => 2'-Deoxyinosine 5'-phosphate. dITP + H2O <=> 2'-Deoxyinosine 5'-phosphate + Diphosphate (R03531, EC 3.6.1.66). Catalysed by XTP/dITP diphosphohydrolase: rdgB.
  Sulfate => Adenylyl sulfate. ATP + Sulfate <=> Diphosphate + Adenylyl sulfate (R00529, EC 2.7.7.4). Catalysed by sulfate adenylyltransferase subunit 1: cysNC (CPELA_01210); sulfate adenylyltransferase subunit 2: cysD (CPELA_01205).
  Adenylyl sulfate => P1,P4-Bis(5'-adenosyl)tetraphosphate. Adenylyl sulfate + ATP <=> Sulfate + P1,P4-Bis(5'-adenosyl)tetraphosphate (R01618, EC 2.7.7.53). Catalysed by ATP adenylyltransferase: CPELA_04915.

The pathway described above: Purine metabolism - Corynebacterium pelargi
KEGG pathway cpeg00230
Class: Metabolism > Nucleotide metabolism

## Modules complete in this genome
  De novo purine biosynthesis, PRPP + glutamine => IMP (M00048)
  Adenine ribonucleotide biosynthesis, IMP => ADP,ATP (M00049)
  Guanine ribonucleotide biosynthesis, IMP => GDP,GTP (M00050)
  Deoxyribonucleotide biosynthesis, ADP/GDP/CDP/UDP => dATP/dGTP/dCTP/dUTP (M00053)
  PRPP biosynthesis, ribose-5P => PRPP (M00005)
